One subsystem of SRR22360836_bin.4 (ParkinsonLab/Chicken_microbiome), a genome-scale metabolic model of Massilicoli timonensis: 4 reactions and 1 gene.
The model file names no subsystems; reactions are grouped by the subsystem or pathway that their identifiers have in BiGG, VMH, KEGG or MetaCyc, so a group may be only a fragment of its pathway.

reaction | equation | compartment | EC | gene rule | PMID
Isocitrate:NAD+ oxidoreductase (decarboxylating) | Isocitrate + NAD => CO2 + 2-Oxoglutarate + NADH | cytosol | 1.1.1.87, 1.1.1.286 | k141_34063_274_1257 | -
(1R,2S)-1-hydroxybutane-1,2,4-tricarboxylate:NAD+ oxidoreductase (decarboxylating) | NAD + Homoisocitrate => CO2 + NADH + 2-Oxoadipate | cytosol | 1.1.1.87, 1.1.1.286 | k141_34063_274_1257 | -
Isocitrate:NAD+ oxidoreductase (decarboxylating) | NAD + D-threo-Isocitric acid => CO2 + 2-Oxoglutarate + NADH | cytosol | 1.1.1.87, 1.1.1.286 | k141_34063_274_1257 | -
Isocitrate:NAD+ oxidoreductase (decarboxylating) | NAD + D-erythro-Isocitric acid => CO2 + 2-Oxoglutarate + NADH | cytosol | 1.1.1.87, 1.1.1.286 | k141_34063_274_1257 | -

Subsystem: L-lysine biosynthesis V